Urate degradation in Thamnidium elegans

Class: Purine metabolism. Proteins placed by automatic annotation (unreviewed entries).

Sub-pathway: (S)-allantoin from urate
Step 1 of 3: factor independent urate hydroxylase (EC 1.7.3.3). Genes: INT48_006950 (A0A8H7VW82)
  urate + O2 + H2O = 5-hydroxyisourate + H2O2 [RHEA:21368]
